Organism: Coptis chinensis. Proteins placed by automatic annotation (unreviewed entries).

Sub-pathway: L-phenylalanine from L-arogenate
Step 1 of 1: arogenate dehydratase (EC 4.2.1.91). Genes: IFM89_029944 (A0A835HG07)
  L-arogenate + H(+) = L-phenylalanine + CO2 + H2O [RHEA:12536]

Sub-pathway: phenylpyruvate from prephenate
Step 1 of 1: prephenate dehydratase (EC 4.2.1.51); arogenate dehydratase (EC 4.2.1.91). Genes: IFM89_013687 (A0A835GY05), IFM89_032275 (A0A835H1X3), IFM89_023997 (A0A835H5Y4)
  prephenate + H(+) = 3-phenylpyruvate + CO2 + H2O [RHEA:21648]
  L-arogenate + H(+) = L-phenylalanine + CO2 + H2O [RHEA:12536]

Not placed at a step:
Other members. Genes: IFM89_035088 (A0A835IG59)

Pathway: L-phenylalanine biosynthesis (amino-acid biosynthesis) in Coptis chinensis.
